KBase model GCF_000404165.1: Peptidoglycan biosynthesis
Organism: Methanobrevibacter sp. AbM4
6 reactions and 3 genes.
The model file names no subsystems; reactions are grouped by the subsystem or pathway that their identifiers have in BiGG, VMH, KEGG or MetaCyc, so a group may be only a fragment of its pathway.

reaction | equation | compartment | EC | gene rule | PMID
Undecaprenyl-diphospho-N-acetylmuramoyl-(N-acetylglucosamine)-L-alanyl-gamma-D-glutamyl-L-lysyl-D-alanyl-D-alanine:ammonia ligase (ADP-forming) | ATP + NH3 + Undecaprenyl-diphospho-N-acetylmuramoyl-(N-acetylglucosamine)-L-alanyl-gamma-D-glutamyl-L-lysyl-D-alanyl-D-alanine => ADP + Phosphate + H+ + Undecaprenyl-diphospho-N-acetylmuramoyl-(N-acetylglucosamine)-L-alanyl-D-isoglutaminyl-L-lysyl-D-alanyl-D-alanine | cytosol | 6.3.5.- | glnA [ABM4_RS00825] | -
Undecaprenyl-diphosphate phosphohydrolase | H2O + Bactoprenyl diphosphate => Phosphate + 2 H+ + Undecaprenylphosphate | cytosol | 3.6.1.27 | ABM4_RS00350 | -
UDPMurAc(oyl-L-Ala-D-gamma-Glu-L-Lys-D-Ala-D-Ala):undecaprenyl-phosphate phospho-N-acetylmuramoyl-pentapeptide-transferase | Undecaprenylphosphate + UDPMurAc(oyl-L-Ala-D-gamma-Glu-L-Lys-D-Ala-D-Ala) <=> UMP + MurAc(oyl-L-Ala-D-gamma-Glu-L-Lys-D-Ala-D-Ala)-diphospho- undecaprenol | cytosol | 2.7.8.13 | ABM4_RS04895 | -
UDP-N-acetylmuramoyl-L-alanyl-gamma-D-glutamyl-meso-2,6-diaminopimeloyl-D-alanyl-D-alanine:undecaprenyl-phosphate phospho-N-acetylmuramoyl-pentapeptide-transferase | Undecaprenylphosphate + UDP-N-acetylmuramoyl-L-alanyl-D-glutamyl-6-carboxy-L-lysyl-D-alanyl- D-alanine <=> UMP + Undecaprenyl-diphospho-N-acetylmuramoyl-L-alanyl-D-glutamyl-meso-2-6-diaminopimeloyl-D-alanyl-D-alanine | cytosol | 2.7.8.13 | ABM4_RS04895 | -
UDP-N-acetyl-D-glucosamine:undecaprenyl-diphospho-N-acetylmuramoyl-L-alanyl-gamma-D-glutamyl-meso-2,6-diaminopimeloyl-D-alanyl-D-alanine 4-beta-N-acetylglucosaminlytransferase | UDP-N-acetylglucosamine + Undecaprenyl-diphospho-N-acetylmuramoyl-L-alanyl-D-glutamyl-meso-2-6-diaminopimeloyl-D-alanyl-D-alanine => UDP + Undecaprenyl-diphospho-N-acetylmuramoyl--N-acetylglucosamine-L-ala-D-glu-meso-2-6-diaminopimeloyl-D-ala-D-ala | cytosol | 2.4.1.227 | - | -
Undecaprenyl-diphospho-N-acetylmuramoyl-(N-acetylglucosamine)- | ATP + NH3 + Undecaprenyl-diphospho-N-acetylmuramoyl--N-acetylglucosamine-L-ala-D-glu-meso-2-6-diaminopimeloyl-D-ala-D-ala => ADP + Phosphate + H+ + Undecaprenyl-diphospho-N-acetylmuramoyl-(N-acetylglucosamine)-L-alanyl-D-glutaminyl-meso-2,6-diaminopimeloyl-D-alanyl-D-alanine | cytosol | 6.3.1.2 | glnA [ABM4_RS00825] | -